Basal cell carcinoma - Dipodomys spectabilis (banner-tailed kangaroo rat)
KEGG pathway dsp05217
Organism: Dipodomys spectabilis (banner-tailed kangaroo rat) (Eukaryotes > Animals > Mammals > Rodents)
Derived from the reference map by orthology, which does not show that the pathway is active here.
Class: Human Diseases > Cancer: specific types

Interactions and regulation (reference wiring, genes placed by orthology)
Shh inhibits Ptch1.
Tp53 has lost its interaction with Cdkn1a, Gadd45b/Gadd45a/Gadd45g, Bax, Bak1, Ddb2 and Polk.
Smo activates Sufu.
Sufu has lost its interaction with Gli1/Gli2/Gli3.
Gli1/Gli2/Gli3 induces expression of Bmp2/Bmp4, Hhip, Gli1, Ptch1/Ptch2 and Wnt2b group (Wnt2b, Wnt2, Wnt3a, Wnt3, Wnt4, Wnt5b, Wnt5a, Wnt6, Wnt7b, Wnt7a, Wnt8b, Wnt8a, Wnt9a, Wnt9b, Wnt10b, Wnt10a, Wnt11, Wnt16, Wnt1).
Wnt2b group activates Fzd2 group (Fzd2, Fzd3, Fzd4, Fzd5, Fzd8, Fzd6, Fzd7, Fzd1, Fzd10, Fzd9).
Fzd2 group activates Dvl3/Dvl2/Dvl1.
Dvl3/Dvl2/Dvl1 inhibits Gsk3b.
Gsk3b inhibits Ctnnb1.
Ctnnb1 activates Tcf7 group (Tcf7, Tcf7l1, Tcf7l2, Lef1).
Kif7 binds Sufu.

Genes
Wnt2b (122104095): protein Wnt-2b [K00182]
Wnt2 (122121825): protein Wnt-2 [K00182]
Wnt3a (122098964): protein Wnt-3a [K00312]
Wnt3 (122103469): proto-oncogene Wnt-3 [K00312]
Wnt4 (122115226): protein Wnt-4 [K00408]
Wnt5b (122099575): LOW QUALITY PROTEIN: protein Wnt-5b [K00444]
Wnt5a (122108141): protein Wnt-5a isoform X1 [K00444]
Wnt6 (122107573): protein Wnt-6 [K00445]
Wnt7b (122096831): protein Wnt-7b [K00572]
Wnt7a (122108198): protein Wnt-7a [K00572]
Wnt8b (122115988): protein Wnt-8b [K00714]
Wnt8a (122118246): protein Wnt-8a [K00714]
Wnt9a (122098938): LOW QUALITY PROTEIN: protein Wnt-9a [K01064]
Wnt9b (122103516): protein Wnt-9b [K01064]
Wnt10b (122106350): protein Wnt-10b [K01357]
Wnt10a (122107497): protein Wnt-10a [K01357]
Wnt11 (122115365): protein Wnt-11 isoform X1 [K01384]
Wnt16 (122121786): protein Wnt-16 [K01558]
Apc (122118219): adenomatous polyposis coli protein isoform X1 [K02085]
Apc2 (122122822): LOW QUALITY PROTEIN: adenomatous polyposis coli protein 2 [K02085]
Ctnnb1 (122124883): catenin beta-1 [K02105]
Axin1 (122098148): axin-1 isoform X1 [K02157]
Bax (122125840): apoptosis regulator BAX [K02159]
Fzd2 (122103290): frizzled-2 [K02235]
Fzd3 (122125249): frizzled-3 isoform X1 [K02329]
Dvl3 (122096769): segment polarity protein dishevelled homolog DVL-3 [K02353]
Dvl2 (122100418): segment polarity protein dishevelled homolog DVL-2 isoform X1 [K02353]
Dvl1 (122127322): segment polarity protein dishevelled homolog DVL-1 isoform X1 [K02353]
Fzd4 (122114819): frizzled-4 [K02354]
Fzd5 (122107578): frizzled-5 [K02375]
Fzd8 (122113306): frizzled-8 [K02375]
Fzd6 (122102404): frizzled-6 [K02376]
Fzd7 (122096462): frizzled-7 [K02432]
Fzd1 (122111920): frizzled-1 [K02432]
Tcf7 (122115432): transcription factor 7 isoform X1 [K02620]
Fzd10 (122098849): frizzled-10 [K02842]
Fzd9 (122113827): frizzled-9 [K02842]
Gsk3b (122096813): glycogen synthase kinase-3 beta [K03083; EC 2.7.11.26]
Wnt1 (122106358): proto-oncogene Wnt-1 [K03209]
Polk (122117376): DNA polymerase kappa [K03511; EC 2.7.7.7]
Axin2 (122094958): axin-2 [K04385]
Gadd45b (122099301): growth arrest and DNA damage-inducible protein GADD45 beta [K04402]
Gadd45a (122104319): growth arrest and DNA damage-inducible protein GADD45 alpha [K04402]
Gadd45g (122113654): growth arrest and DNA damage-inducible protein GADD45 gamma [K04402]
Tp53 (122100440): cellular tumor antigen p53 [K04451]
Tcf7l1 (122116902): transcription factor 7-like 1 [K04490]
Tcf7l2 (122115716): transcription factor 7-like 2 isoform X1 [K04491]
Lef1 (122127220): lymphoid enhancer-binding factor 1 isoform X1 [K04492]
Bmp4 (122110043): bone morphogenetic protein 4 isoform X1 [K04662]
Ptch1 (122113824): patched 1 [K06225]
Smo (122121798): smoothened [K06226]
Sufu (122116016): suppressor of fused homolog isoform X1 [K06229]
Gli3 (122120868): transcriptional activator GLI3 [K06230]
Hhip (122127204): hedgehog interacting protein [K06231]
Cdkn1a (122111380): cyclin-dependent kinase inhibitor 1 [K06625]
Ddb2 (122104989): DNA damage-binding protein 2 [K10140]
Ptch2 (122107784): patched 2 [K11101]
Shh (122105862): sonic hedgehog protein [K11988]
Bak1 (122111128): bcl-2 homologous antagonist/killer isoform X1 [K14021]
Gli1 (122124214): zinc finger protein GLI1 [K16797]
Gli2 (122112408): zinc finger protein GLI2 [K16798]
Kif7 (122100018): LOW QUALITY PROTEIN: kinesin-like protein KIF7 [K18806]
Bmp2 (122120543): bone morphogenetic protein 2 [K21283]
